Pathway: Arginine biosynthesis - Culex pipiens pallens (northern house mosquito)
KEGG pathway cpii00220
Organism: Culex pipiens pallens (northern house mosquito) (Eukaryotes > Animals > Insects > Diptera)
The steps and any description are KEGG's general ones. This genome's genes are matched to them by orthology.
Class: Metabolism > Amino acid metabolism

[Ornithine-ammonia cycle (module M00978, partly present)]
1. Ammonia => L-Glutamine. ATP + L-Glutamate + Ammonia <=> ADP + Orthophosphate + L-Glutamine (R00253, EC 6.3.1.2). Catalysed by glutamine synthetase: 120425156, 120412806, Gs2 (120431993).
2. L-Glutamine => Carbamoyl phosphate. 2 ATP + L-Glutamine + HCO3- + H2O <=> 2 ADP + Orthophosphate + L-Glutamate + Carbamoyl phosphate (R00575, EC 6.3.5.5). Catalysed by carbamoyl-phosphate synthase / aspartate carbamoyltransferase / dihydroorotase: rudimentary (120432271).
3. Carbamoyl phosphate => L-Citrulline. Reaction R01398. No gene is listed for this step.
4. L-Citrulline => N-(L-Arginino)succinate. ATP + L-Citrulline + L-Aspartate <=> AMP + Diphosphate + N-(L-Arginino)succinate (R01954, EC 6.3.4.5). Catalysed by argininosuccinate synthase: Ass (120417016).
5. N-(L-Arginino)succinate => L-Arginine. N-(L-Arginino)succinate <=> Fumarate + L-Arginine (R01086, EC 4.3.2.1). Catalysed by argininosuccinate lyase: Argl (120421995).
6. L-Arginine => CO2 + Ammonia. Reaction R13308. No gene is listed for this step.

[Further reactions]
N-Acetylornithine => L-Ornithine. N-Acetylornithine + H2O <=> Acetate + L-Ornithine (R00669, EC 3.5.1.14). Catalysed by aminoacylase: 120426017, 120426018, 120426019, 120421076.
L-Arginine => L-Ornithine + Urea. L-Arginine + H2O <=> L-Ornithine + Urea (R00551, EC 3.5.3.1). Catalysed by arginase: arg (120421300).
L-Glutamate <=> Ammonia. L-Glutamate + NAD+ + H2O <=> 2-Oxoglutarate + Ammonia + NADH + H+ (R00243, EC 1.4.1.3). Catalysed by glutamate dehydrogenase (NAD(P)+): Gdh (120425993), bb8 (120422590).
L-Glutamate <=> Ammonia. L-Glutamate + NADP+ + H2O <=> 2-Oxoglutarate + Ammonia + NADPH + H+ (R00248, EC 1.4.1.3). Catalysed by glutamate dehydrogenase (NAD(P)+): Gdh, bb8.
L-Arginine <=> L-Citrulline. 2 L-Arginine + 4 Oxygen + 3 NADPH + 3 H+ <=> 2 Nitric oxide + 2 L-Citrulline + 3 NADP+ + 4 H2O (R00557, EC 1.14.13.39). Catalysed by nitric-oxide synthase, brain: Nos (120432426).
L-Glutamine => Ammonia. L-Glutamine + H2O <=> L-Glutamate + Ammonia (R00256, EC 3.5.1.2, 6.3.5.5). Catalysed by glutaminase: GLS (120414463); carbamoyl-phosphate synthase / aspartate carbamoyltransferase / dihydroorotase: rudimentary.
2-Oxoglutarate => L-Glutamate. L-Alanine + 2-Oxoglutarate <=> Pyruvate + L-Glutamate (R00258, EC 2.6.1.2). Catalysed by alanine transaminase: 120430775.
2-Oxoglutarate => L-Glutamate. L-Aspartate + 2-Oxoglutarate <=> Oxaloacetate + L-Glutamate (R00355, EC 2.6.1.1). Catalysed by aspartate aminotransferase, cytoplasmic: Got1 (120428729); aspartate aminotransferase, mitochondrial: Got2 (120428234).
